Pathway: Alanine, aspartate and glutamate metabolism - Mustela nigripes (black-footed ferret)
KEGG pathway mnp00250
Organism: Mustela nigripes (black-footed ferret) (Eukaryotes > Animals > Mammals > Carnivora)
Derived from the reference map by orthology, which does not show that the pathway is active here.
Class: Metabolism > Amino acid metabolism

GABA (gamma-Aminobutyrate) shunt (module M00027, complete in this genome):
(1) L-Glutamate => 4-Aminobutanoate. L-Glutamate <=> 4-Aminobutanoate + CO2 (R00261, EC 4.1.1.15). Catalysed by glutamate decarboxylase: GAD1 (132013821), GAD2 (132020083), 132023968.
(2) 4-Aminobutanoate <=> Succinate semialdehyde. 4-Aminobutanoate + 2-Oxoglutarate <=> Succinate semialdehyde + L-Glutamate (R01648, EC 2.6.1.19). Catalysed by 4-aminobutyrate aminotransferase / (S)-3-amino-2-methylpropionate transaminase: ABAT (132026915).
(3) Succinate semialdehyde => Succinate. Succinate semialdehyde + NAD+ + H2O <=> Succinate + NADH + H+ (R00713, EC 1.2.1.24). Catalysed by succinate-semialdehyde dehydrogenase: ALDH5A1 (132017644).

Further reactions:
* L-Glutamate <=> Ammonia + 2-Oxoglutarate. L-Glutamate + NAD+ + H2O <=> 2-Oxoglutarate + Ammonia + NADH + H+ (R00243, EC 1.4.1.3). Catalysed by glutamate dehydrogenase (NAD(P)+): GLUD1 (132016572).
* L-Glutamate <=> Ammonia + 2-Oxoglutarate. L-Glutamate + NADP+ + H2O <=> 2-Oxoglutarate + Ammonia + NADPH + H+ (R00248, EC 1.4.1.3). Catalysed by glutamate dehydrogenase (NAD(P)+): GLUD1.
* L-Glutamate => L-Glutamine. ATP + L-Glutamate + Ammonia <=> ADP + Orthophosphate + L-Glutamine (R00253, EC 6.3.1.2). Catalysed by glutamine synthetase: 132008423, GLUL (132025439).
* L-Glutamine => Ammonia + L-Glutamate. L-Glutamine + H2O <=> L-Glutamate + Ammonia (R00256, EC 3.5.1.2, 6.3.5.5). Catalysed by glutaminase: GLS (132013399), GLS2 (132019807); carbamoyl-phosphate synthase / aspartate carbamoyltransferase / dihydroorotase: CAD (132021217).
* Ammonia => Carbamoyl phosphate. 2 ATP + Ammonia + CO2 + H2O <=> 2 ADP + Orthophosphate + Carbamoyl phosphate (R00149, EC 6.3.4.16). Catalysed by carbamoyl-phosphate synthase (ammonia): CPS1 (132013515).
* L-Glutamine => Carbamoyl phosphate. 2 ATP + L-Glutamine + HCO3- + H2O <=> 2 ADP + Orthophosphate + L-Glutamate + Carbamoyl phosphate (R00575, EC 6.3.5.5). Catalysed by carbamoyl-phosphate synthase / aspartate carbamoyltransferase / dihydroorotase: CAD.
* 2-Oxoglutaramate => 2-Oxoglutarate. 2-Oxoglutaramate + H2O <=> 2-Oxoglutarate + Ammonia (R00269, EC 3.5.1.3). Catalysed by omega-amidase: NIT2 (132012268).
* L-Glutamine => D-Glucosamine 6-phosphate. L-Glutamine + D-Fructose 6-phosphate <=> L-Glutamate + D-Glucosamine 6-phosphate (R00768, EC 2.6.1.16). Catalysed by glutamine---fructose-6-phosphate transaminase (isomerizing): GFPT1 (132021486), GFPT2 (132027430).
* L-Glutamine => 5-Phosphoribosylamine. 5-Phosphoribosylamine + Diphosphate + L-Glutamate <=> L-Glutamine + 5-Phospho-alpha-D-ribose 1-diphosphate + H2O (R01072, EC 2.4.2.14). Catalysed by amidophosphoribosyltransferase: PPAT (132006577).
* (S)-1-Pyrroline-5-carboxylate <=> L-Glutamate. (S)-1-Pyrroline-5-carboxylate + NAD+ + 2 H2O <=> L-Glutamate + NADH + H+ (R00707, EC 1.2.1.88). Catalysed by 1-pyrroline-5-carboxylate dehydrogenase: ALDH4A1 (132001657).
* (S)-1-Pyrroline-5-carboxylate <=> L-Glutamate. (S)-1-Pyrroline-5-carboxylate + NADP+ + 2 H2O <=> L-Glutamate + NADPH + H+ (R00708, EC 1.2.1.88). Catalysed by 1-pyrroline-5-carboxylate dehydrogenase: ALDH4A1.
* Citrate => beta-Citryl-L-glutamate. ATP + Citrate + L-Glutamate <=> ADP + Orthophosphate + beta-Citryl-L-glutamate (R10677, EC 6.3.1.17). Catalysed by beta-citrylglutamate/N-acetylaspartylglutamate synthase: RIMKLB (132019465).
* L-Alanine <=> Pyruvate. L-Alanine + 2-Oxoglutarate <=> Pyruvate + L-Glutamate (R00258, EC 2.6.1.2). Catalysed by alanine transaminase: GPT2 (132006130), GPT (132014414).
* L-Alanine => Pyruvate. L-Alanine + Glyoxylate <=> Pyruvate + Glycine (R00369, EC 2.6.1.44). Catalysed by alanine-glyoxylate transaminase / (R)-3-amino-2-methylpropionate-pyruvate transaminase: AGXT2 (132028241); alanine-glyoxylate transaminase / serine-glyoxylate transaminase / serine-pyruvate transaminase: AGXT (132013714).
* 2-Oxosuccinamate => Oxaloacetate. 2-Oxosuccinamate + H2O <=> Oxaloacetate + Ammonia (R00348, EC 3.5.1.3). Catalysed by omega-amidase: NIT2.
* L-Aspartate <=> Oxaloacetate. L-Aspartate + 2-Oxoglutarate <=> Oxaloacetate + L-Glutamate (R00355, EC 2.6.1.1). Catalysed by aspartate aminotransferase, cytoplasmic: 132001930, GOT1L1 (132006442), GOT1 (132016687); aspartate aminotransferase, mitochondrial: GOT2 (132004996).
* L-Aspartate => Oxaloacetate. L-Aspartate + H2O + Oxygen <=> Oxaloacetate + Ammonia + Hydrogen peroxide (R00357, EC 1.4.3.2). Catalysed by L-amino-acid oxidase: 132001676, IL4I1 (132006123).
* D-Aspartate => Oxaloacetate. D-Aspartate + H2O + Oxygen <=> Oxaloacetate + Ammonia + Hydrogen peroxide (R00359, EC 1.4.3.1). Catalysed by D-aspartate oxidase: DDO (132017489).
* L-Asparagine => L-Aspartate. L-Asparagine + H2O <=> L-Aspartate + Ammonia (R00485, EC 3.5.1.1). Catalysed by L-asparaginase / beta-aspartyl-peptidase: ASRGL1 (132020074).
* L-Aspartate => N-Acetyl-L-aspartate. Acetyl-CoA + L-Aspartate <=> CoA + N-Acetyl-L-aspartate (R00487, EC 2.3.1.17). Catalysed by aspartate N-acetyltransferase: ASPNAT (131999086).
* N-Acetyl-L-aspartate => L-Aspartate. N-Acetyl-L-aspartate + H2O <=> Acetate + L-Aspartate (R00488, EC 3.5.1.15). Catalysed by aspartoacylase: 132004540.
* L-Aspartate <=> L-Asparagine. ATP + L-Aspartate + L-Glutamine + H2O <=> AMP + Diphosphate + L-Asparagine + L-Glutamate (R00578, EC 6.3.5.4). Catalysed by asparagine synthase (glutamine-hydrolysing): ASNS (132015923).
* L-Aspartate => N6-(1,2-Dicarboxyethyl)-AMP. GTP + IMP + L-Aspartate <=> GDP + Orthophosphate + N6-(1,2-Dicarboxyethyl)-AMP (R01135, EC 6.3.4.4). Catalysed by adenylosuccinate synthase: ADSS1 (132000310), ADSS2 (132025382).
* N6-(1,2-Dicarboxyethyl)-AMP => Fumarate. N6-(1,2-Dicarboxyethyl)-AMP <=> Fumarate + AMP (R01083, EC 4.3.2.2). Catalysed by adenylosuccinate lyase: ADSL (132019197).
* L-Aspartate => N-Carbamoyl-L-aspartate. Carbamoyl phosphate + L-Aspartate <=> Orthophosphate + N-Carbamoyl-L-aspartate (R01397, EC 2.1.3.2). Catalysed by carbamoyl-phosphate synthase / aspartate carbamoyltransferase / dihydroorotase: CAD.
* L-Aspartate => N-(L-Arginino)succinate. ATP + L-Citrulline + L-Aspartate <=> AMP + Diphosphate + N-(L-Arginino)succinate (R01954, EC 6.3.4.5). Catalysed by argininosuccinate synthase: ASS1 (132024329).
* N-(L-Arginino)succinate => Fumarate. N-(L-Arginino)succinate <=> Fumarate + L-Arginine (R01086, EC 4.3.2.1). Catalysed by argininosuccinate lyase: ASL (132026661).
* N-Acetyl-L-aspartate => N-Acetylaspartylglutamate. ATP + N-Acetyl-L-aspartate + L-Glutamate <=> ADP + Orthophosphate + N-Acetylaspartylglutamate (R10678, EC 6.3.2.41, 6.3.2.42). Catalysed by beta-citrylglutamate/N-acetylaspartylglutamate synthase: RIMKLB; N-acetylaspartylglutamate/N-acetylaspartylglutamylglutamate synthase: RIMKLA (132000685).
* N-Acetylaspartylglutamate => N-Acetyl-L-aspartate. N-Acetylaspartylglutamate + H2O <=> N-Acetyl-L-aspartate + L-Glutamate (R10687, EC 3.4.17.21). Catalysed by glutamate carboxypeptidase II (folate hydrolase 1): FOLH1 (132025348).
* N-Acetylaspartylglutamate => N-Acetylaspartylglutamylglutamate. ATP + N-Acetylaspartylglutamate + L-Glutamate <=> ADP + Orthophosphate + N-Acetylaspartylglutamylglutamate (R10693, EC 6.3.2.42). Catalysed by N-acetylaspartylglutamate/N-acetylaspartylglutamylglutamate synthase: RIMKLA.
* N-Acetylaspartylglutamylglutamate => N-Acetylaspartylglutamate. N-Acetylaspartylglutamylglutamate + H2O <=> N-Acetylaspartylglutamate + L-Glutamate (R10688, EC 3.4.17.21). Catalysed by glutamate carboxypeptidase II (folate hydrolase 1): FOLH1.

Modules complete in this genome:
* GABA (gamma-Aminobutyrate) shunt (M00027)
